Organism: Helicobacter pullorum MIT 98-5489. Proteins placed by automatic annotation (unreviewed entries).

Sub-pathway: D-glyceraldehyde 3-phosphate and glycerone phosphate from D-glucose
Step 2 of 4: glucose-6-phosphate isomerase (EC 5.3.1.9). Genes: pgi (HPMG_01804, C5F253)
  alpha-D-glucose 6-phosphate = beta-D-fructose 6-phosphate [RHEA:11816]

Sub-pathway: D-glyceraldehyde 3-phosphate from glycerone phosphate
Step 1 of 1: triose-phosphate isomerase (EC 5.3.1.1). Genes: tpiA (HPMG_00590, C5EZ18)
  D-glyceraldehyde 3-phosphate = dihydroxyacetone phosphate [RHEA:18585]

Sub-pathway: pyruvate from D-glyceraldehyde 3-phosphate
Step 3 of 5: phosphoglycerate mutase (2,3-diphosphoglycerate-dependent) (EC 5.4.2.11); phosphoglycerate mutase (2,3-diphosphoglycerate-independent) (EC 5.4.2.12). Genes: gpmI (HPMG_01468, C5F0J8)
  (2R)-2-phosphoglycerate = (2R)-3-phosphoglycerate [RHEA:15901]
Step 4 of 5: phosphopyruvate hydratase (EC 4.2.1.11). Genes: eno (HPMG_01283, C5F0S2)
  (2R)-2-phosphoglycerate = phosphoenolpyruvate + H2O [RHEA:10164]

Pathway: glycolysis (carbohydrate degradation) in Helicobacter pullorum MIT 98-5489.
